Organism: Calamus simplicifolius
Source: MapMan bin assignment (PLAZA 5.0)

Genes assigned to this bin (4):
CALSI_Maker00016510, CALSI_Maker00022359, CALSI_Maker00027092, CALSI_Maker00034217

MapMan bin: Chromatin organisation > chromatin structure > structure modulation > regulatory factor (DEK)
Identifier: 12.1.4.1
Parent bin: Chromatin organisation > chromatin structure > structure modulation
